Riboflavin biosynthesis in Nonomuraea dietziae

Class: Cofactor biosynthesis. Proteins placed by automatic annotation (unreviewed entries).

Sub-pathway: 2-hydroxy-3-oxobutyl phosphate from D-ribulose 5-phosphate
Step 1 of 1: 3,4-dihydroxy-2-butanone-4-phosphate synthase (EC 4.1.99.12); GTP cyclohydrolase II (EC 3.5.4.25). Genes: ribBA (FHR33_008043, A0A7W5YBL7)
  D-ribulose 5-phosphate = (2S)-2-hydroxy-3-oxobutyl phosphate + formate + H(+) [RHEA:18457]
  GTP + 4 H2O = 2,5-diamino-6-hydroxy-4-(5-phosphoribosylamino)-pyrimidine + formate + 2 phosphate + 3 H(+) [RHEA:23704]

Sub-pathway: 5-amino-6-(D-ribitylamino)uracil from GTP
Step 2 of 4: diaminohydroxyphosphoribosylaminopyrimidine deaminase (EC 3.5.4.26); 5-amino-6-(5-phosphoribosylamino)uracil reductase (EC 1.1.1.193). Genes: FHR33_008040 (A0A7W5VHK0), FHR33_009773 (A0A7W5VHP8)
  2,5-diamino-6-hydroxy-4-(5-phosphoribosylamino)-pyrimidine + H2O + H(+) = 5-amino-6-(5-phospho-D-ribosylamino)uracil + NH4(+) [RHEA:21868]
  5-amino-6-(5-phospho-D-ribitylamino)uracil + NADP(+) = 5-amino-6-(5-phospho-D-ribosylamino)uracil + NADPH + H(+) [RHEA:17845]

Sub-pathway: riboflavin from 2-hydroxy-3-oxobutyl phosphate and 5-amino-6-(D-ribitylamino)uracil
Step 1 of 2: 6,7-dimethyl-8-ribityllumazine synthase (EC 2.5.1.78). Genes: ribH (FHR33_008044, A0A7W5VIF8)
  (2S)-2-hydroxy-3-oxobutyl phosphate + 5-amino-6-(D-ribitylamino)uracil = 6,7-dimethyl-8-(1-D-ribityl)lumazine + phosphate + 2 H2O + H(+) [RHEA:26152]
